# Protein biosynthesis > ribosome biogenesis > small ribosomal subunit (SSU) > SSU proteome > component RPS17

Organism: Zostera marina
Source: MapMan bin assignment (PLAZA 5.0)

Genes assigned to this bin (3):
- Zosma02g01010
- Zosma02g25740
- Zosma03g35050

Identifier: 17.1.3.1.19
Parent bin: Protein biosynthesis > ribosome biogenesis > small ribosomal subunit (SSU) > SSU proteome
